Organism: Cicer arietinum. Proteins placed by automatic annotation (unreviewed entries).

Sub-pathway: lanosterol from farnesyl diphosphate
Step 1 of 3: squalene synthase (EC 2.5.1.21). Genes: LOC101494936 (A0A1S2YNM6)
  2 (2E,6E)-farnesyl diphosphate + NADPH + H(+) = squalene + 2 diphosphate + NADP(+) [RHEA:32295]
  2 (2E,6E)-farnesyl diphosphate + NADH + H(+) = squalene + 2 diphosphate + NAD(+) [RHEA:32299]
Step 2 of 3: squalene monooxygenase (EC 1.14.14.17). Genes: LOC101508894 (A0A1S2X9J4), LOC101493207 (A0A1S2Y5Q0), LOC101491995 (A0A1S2Y9G6), LOC101496784 (A0A1S2YI26)
  squalene + reduced [NADPH--hemoprotein reductase] + O2 = (S)-2,3-epoxysqualene + oxidized [NADPH--hemoprotein reductase] + H2O + H(+) [RHEA:25282]

Pathway: lanosterol biosynthesis (terpene metabolism) in Cicer arietinum.
